Pyruvate fermentation in Halanaerobium salsuginis

Class: Fermentation. Proteins placed by automatic annotation (unreviewed entries).

Sub-pathway: formate from pyruvate
Step 1 of 1: formate C-acetyltransferase (EC 2.3.1.54). Genes: SAMN02983006_01370 (A0A1I4IBP3)
  formate + acetyl-CoA = pyruvate + CoA [RHEA:11844]
